DNA replication in Cryptosporangium arvum DSM 44712

Class: Genetic information processing. Proteins placed by automatic annotation (unreviewed entries).

Member: ribonucleoside-diphosphate reductase (EC 1.17.4.1). Genes: CryarDRAFT_3606 (A0A010ZYY3), CryarDRAFT_3605 (A0A011AKC5)
  a 2'-deoxyribonucleoside 5'-diphosphate + [thioredoxin]-disulfide + H2O = a ribonucleoside 5'-diphosphate + [thioredoxin]-dithiol [RHEA:23252]
